L-histidine degradation into L-glutamate in Psychrobacter immobilis

Class: Amino-acid degradation. Proteins placed by automatic annotation (unreviewed entries).

Sub-pathway: N-formimidoyl-L-glutamate from L-histidine
Step 1 of 3: histidine ammonia-lyase (EC 4.3.1.3). Genes: hutH (C8D84_101312, A0A2V2A6K1)
  L-histidine = trans-urocanate + NH4(+) [RHEA:21232]
Step 2 of 3: urocanate hydratase (EC 4.2.1.49). Genes: hutU (C8D84_101310, A0A2V2ABR0)
  4-imidazolone-5-propanoate = trans-urocanate + H2O [RHEA:13101]
Step 3 of 3: imidazolonepropionase (EC 3.5.2.7). Genes: hutI (C8D84_101314, A0A2V2A995)
  4-imidazolone-5-propanoate + H2O = N-formimidoyl-L-glutamate [RHEA:23660]

Sub-pathway: L-glutamate from N-formimidoyl-L-glutamate (hydrolase route)
Step 1 of 1: formimidoylglutamase (EC 3.5.3.8). Genes: hutG (C8D84_101313, A0A2V2A669)
  N-formimidoyl-L-glutamate + H2O = formamide + L-glutamate [RHEA:22492]
